AMP biosynthesis via de novo pathway in Leptospira terpstrae serovar Hualin str. LT 11-33 = ATCC 700639

Class: Purine metabolism. Proteins placed by automatic annotation (unreviewed entries).

Sub-pathway: AMP from IMP
Step 1 of 2: adenylosuccinate synthase (EC 6.3.4.4). Genes: purA (LEP1GSC203_1337, N1VVY1)
  IMP + L-aspartate + GTP = N(6)-(1,2-dicarboxyethyl)-AMP + GDP + phosphate + 2 H(+) [RHEA:15753]
Step 2 of 2: adenylosuccinate lyase (EC 4.3.2.2). Genes: purB (LEP1GSC203_3242, N1W4R5)
  (2S)-2-[5-amino-1-(5-phospho-beta-D-ribosyl)imidazole-4-carboxamido]succinate = 5-amino-1-(5-phospho-beta-D-ribosyl)imidazole-4-carboxamide + fumarate [RHEA:23920]
  N(6)-(1,2-dicarboxyethyl)-AMP = fumarate + AMP [RHEA:16853]
